D-alanine biosynthesis in Streptomyces melanosporofaciens

Class: Amino-acid biosynthesis. Proteins placed by automatic annotation (unreviewed entries).

Sub-pathway: D-alanine from L-alanine
Step 1 of 1: alanine racemase (EC 5.1.1.1). Genes: SAMN04490356_4093 (A0A1H4SE28)
  L-alanine = D-alanine [RHEA:20249]
